Flp/Tad pili in Phormidium yuhuli AB48

Genome GCF_023983615.1 (Cyanobacteriota); 1 of 12 orthologous groups present.

- TadD, Flp/Tad pilus assembly pilotin TadD, contains TPR repeats (COG5010): NEA10_RS00305 (WP_252663251.1, 303 aa), NEA10_RS02580 (WP_252663652.1, 647 aa), NEA10_RS06550 (WP_252664536.1, 1265 aa), NEA10_RS08340 (WP_252665322.1, 442 aa), NEA10_RS13255 (WP_252661054.1, 446 aa), NEA10_RS18130 (WP_252662740.1, 1098 aa)
Not found in this genome: CpaA (COG4960), CpaB (COG3745), CpaC (COG4964), CpaE (COG4963), CpaF (COG4962), Flp (COG3847), RcpB (COG6008), TadB (COG4965), TadC (COG2064), TadE (COG4961), TadF (COG6007)
